A KEGG organism pathway
Organism: Runella rosea (Prokaryotes > Bacteria > Bacteroidota > Runella)
Derived from the reference map by orthology, which does not show that the pathway is active here.

[Reactions]
  Formaldehyde => Formate. Formaldehyde + NAD+ + H2O <=> Formate + NADH + H+ (R00604, EC 1.2.1.46). Catalysed by glutathione-independent formaldehyde dehydrogenase: fdhA (DR864_29265).
  Chloroacetaldehyde => Chloroacetic acid. Chloroacetaldehyde + NAD+ + H2O <=> Chloroacetic acid + NADH + H+ (R05286, EC 1.2.1.3). Catalysed by aldehyde dehydrogenase (NAD+): DR864_11675.
  trans-3-Chloroallyl aldehyde => trans-3-Chloroacrylic acid. trans-3-Chloroallyl aldehyde + H2O <=> trans-3-Chloroacrylic acid + 2 H+ (R05237, EC 1.2.1.3). Catalysed by aldehyde dehydrogenase (NAD+): DR864_11675.
  cis-3-Chloroallyl aldehyde => cis-3-Chloroacrylic acid. cis-3-Chloroallyl aldehyde + H2O <=> cis-3-Chloroacrylic acid + 2 H+ (R05238, EC 1.2.1.3). Catalysed by aldehyde dehydrogenase (NAD+): DR864_11675.

Name of this pathway: Chloroalkane and chloroalkene degradation - Runella rosea
KEGG pathway run00625
Class: Metabolism > Xenobiotics biodegradation and metabolism
